Trehalose biosynthesis in Frondihabitans australicus

Class: Glycan biosynthesis. Proteins placed by automatic annotation (unreviewed entries).

Member: trehalose-phosphatase (EC 3.1.3.12). Genes: C8E83_0714 (A0A495IE56)
  alpha,alpha-trehalose 6-phosphate + H2O = alpha,alpha-trehalose + phosphate [RHEA:23420]
Other members. Genes: C8E83_1795 (A0A495IGV3)
